Organism: Labedaea rhizosphaerae. Proteins placed by automatic annotation (unreviewed entries).

Member: N-acetylmuramic acid 6-phosphate etherase (EC 4.2.1.126). Genes: murQ (EV186_101710, A0A4R6SNJ1)
  N-acetyl-D-muramate 6-phosphate + H2O = N-acetyl-D-glucosamine 6-phosphate + (R)-lactate [RHEA:26410]

Pathway: N-acetylmuramate degradation (amino-sugar metabolism) in Labedaea rhizosphaerae.
